One subsystem of Gut microbiome atlas model msp_1087, a genome-scale metabolic model of unclassified Mailhella (metagenomic species pangenome msp_1087): 11 reactions.
The model file names no subsystems; reactions are grouped by the subsystem or pathway that their identifiers have in BiGG, VMH, KEGG or MetaCyc, so a group may be only a fragment of its pathway.

- 2 Pyruvate + H+ -> CO2 + ALCTT in the cytosol. 2-Acetolactate pyruvate-lyase (carboxylating) (EC 2.2.1.6, 4.1.3.18), no gene assigned.
- NADPH + H+ + ALCTT -> NADP + 2,3-Dihydroxy-isovalerate in the cytosol. 2,3-Dihydroxy-3-methylbutanoate:NADP+ oxidoreductase (isomerizing) (EC 1.1.1.86), no gene assigned.
- H2O + 3-Methyl-2-oxobutanoate + 5-10-Methylenetetrahydrofolate <-> Tetrahydrofolate + 2-Dehydropantoate in the cytosol. 5,10-Methylenetetrahydrofolate:3-methyl-2-oxobutanoate (EC 2.1.2.11), no gene assigned.
- ATP + Pantetheine -> ADP + Phosphopantetheine in the cytosol. ATP:pantothenate 4'-phosphotransferase (EC 2.7.1.33, 2.7.1.34), no gene assigned.
- ATP + Phosphopantetheine <-> PPi + Dephospho-CoA in the cytosol. ATP:pantetheine-4'-phosphate adenylyltransferase (EC 2.7.7.3), no gene assigned.
- ATP + Dephospho-CoA -> ADP + CoA in the cytosol. ATP:dephospho-CoA 3'-phosphotransferase (EC 2.7.1.24), no gene assigned.
- H2O + Dephospho-CoA -> AMP + Phosphopantetheine in the cytosol. Dephospho-CoA nucleotidohydrolase (EC 3.6.1.9), no gene assigned.
- ATP + N-Pantothenoylcysteine <-> ADP + (R)-4'-Phosphopantothenoyl-L-cysteine in the cytosol. ATP:pantothenate 4'-phosphotransferase (EC 2.7.1.33), no gene assigned.
- H+ + (R)-4'-Phosphopantothenoyl-L-cysteine -> CO2 + Phosphopantetheine in the cytosol. N-[(R)-4'-Phosphopantothenoyl]-L-cysteine carboxy-lyase (EC 4.1.1.36), no gene assigned.
- ATP + PAN -> ADP + 4-phosphopantothenate in the cytosol. ATP:pantothenate 4'-phosphotransferase (EC 2.7.1.33), no gene assigned.
- CTP + L-Cysteine + 4-phosphopantothenate -> PPi + CMP + (R)-4'-Phosphopantothenoyl-L-cysteine in the cytosol. phosphopantothenate-cysteine ligase (EC 6.3.2.5), no gene assigned.

Subsystem: Pantothenate and CoA biosynthesis